A KEGG organism pathway
Organism: Filimonas lacunae (Prokaryotes > Bacteria > Bacteroidota > Filimonas)
Derived from the reference map by orthology, which does not show that the pathway is active here.

[Reaction sequence 1 (genes listed for only part of it)]
1) UDP-N-acetyl-alpha-D-glucosamine => UDP-3-O-(3-hydroxytetradecanoyl)-N-acetylglucosamine. (3R)-3-Hydroxytetradecanoyl-[acyl-carrier protein] + UDP-N-acetyl-alpha-D-glucosamine <=> Acyl-carrier protein + UDP-3-O-(3-hydroxytetradecanoyl)-N-acetylglucosamine (R04567, EC 2.3.1.129). Catalysed by UDP-N-acetylglucosamine acyltransferase: FLA_6203.
2) UDP-3-O-(3-hydroxytetradecanoyl)-N-acetylglucosamine => UDP-3-O-(3-hydroxytetradecanoyl)-D-glucosamine. UDP-3-O-(3-hydroxytetradecanoyl)-N-acetylglucosamine + H2O <=> UDP-3-O-(3-hydroxytetradecanoyl)-D-glucosamine + Acetate (R04587, EC 3.5.1.108). Catalysed by UDP-3-O-[3-hydroxymyristoyl] N-acetylglucosamine deacetylase / 3-hydroxyacyl-[acyl-carrier-protein] dehydratase: FLA_5127.
3) UDP-3-O-(3-hydroxytetradecanoyl)-D-glucosamine => UDP-2,3-bis(3-hydroxytetradecanoyl)glucosamine. UDP-3-O-(3-hydroxytetradecanoyl)-D-glucosamine + (3R)-3-Hydroxytetradecanoyl-[acyl-carrier protein] <=> UDP-2,3-bis(3-hydroxytetradecanoyl)glucosamine + Acyl-carrier protein (R04550, EC 2.3.1.191). Catalysed by UDP-3-O-[3-hydroxymyristoyl] glucosamine N-acyltransferase: FLA_5972, FLA_5126.
4) UDP-2,3-bis(3-hydroxytetradecanoyl)glucosamine => Lipid X. UDP-2,3-bis(3-hydroxytetradecanoyl)glucosamine + H2O <=> UMP + Lipid X (R04549, EC 3.6.1.54). Catalysed by UDP-2,3-diacylglucosamine hydrolase: FLA_5977.
5) UDP-2,3-bis(3-hydroxytetradecanoyl)glucosamine + Lipid X => Lipid A disaccharide. UDP-2,3-bis(3-hydroxytetradecanoyl)glucosamine + Lipid X <=> UDP + Lipid A disaccharide (R04606, EC 2.4.1.182). Catalysed by lipid-A-disaccharide synthase: FLA_0555.
6) Lipid A disaccharide => 2,3,2'3'-Tetrakis(3-hydroxytetradecanoyl)-D-glucosaminyl-1,6-beta-D-glucosamine 1,4'-bisphosphate. ATP + Lipid A disaccharide <=> ADP + 2,3,2'3'-Tetrakis(3-hydroxytetradecanoyl)-D-glucosaminyl-1,6-beta-D-glucosamine 1,4'-bisphosphate (R04657, EC 2.7.1.130). Catalysed by tetraacyldisaccharide 4'-kinase: FLA_2553.
7) 2,3,2'3'-Tetrakis(3-hydroxytetradecanoyl)-D-glucosaminyl-1,6-beta-D-glucosamine 1,4'-bisphosphate => 3-Deoxy-D-manno-octulosonyl-lipid IV(A). 2,3,2'3'-Tetrakis(3-hydroxytetradecanoyl)-D-glucosaminyl-1,6-beta-D-glucosamine 1,4'-bisphosphate + CMP-3-deoxy-D-manno-octulosonate <=> 3-Deoxy-D-manno-octulosonyl-lipid IV(A) + CMP (R04658, EC 2.4.99.12). Catalysed by 3-deoxy-D-manno-octulosonic-acid transferase: FLA_0663.
8) 3-Deoxy-D-manno-octulosonyl-lipid IV(A) => KDO2-lipid IVA. 3-Deoxy-D-manno-octulosonyl-lipid IV(A) + CMP-3-deoxy-D-manno-octulosonate <=> KDO2-lipid IVA + CMP (R05074, EC 2.4.99.13). Catalysed by 3-deoxy-D-manno-octulosonic-acid transferase: FLA_0663.
9) KDO2-lipid IVA => Lauroyl-KDO2-lipid IV(A). Dodecanoyl-[acyl-carrier protein] + KDO2-lipid IVA <=> Lauroyl-KDO2-lipid IV(A) + Acyl-carrier protein (R05146, EC 2.3.1.241). Catalysed by Kdo2-lipid IVA lauroyltransferase/acyltransferase: FLA_5878.
10) Lauroyl-KDO2-lipid IV(A) => KDO2-lipid A. Reaction R05075. No gene is listed for this step.

[Further reactions]
4'-Dephosphorylated 1-PEtN-KDO-lipid A => H. pylori KDO-lipid A. 4'-Dephosphorylated 1-PEtN-KDO-lipid A + H2O <=> H. pylori KDO-lipid A + (R)-3-(Tetradecanoyloxy)hexadecanoic acid (R12204, EC 3.1.1.-). Catalysed by lipid A 3-O-deacylase: FLA_0228.
KDO2-lipid A => 3'-O-Deacylated KDO2-lipid A. KDO2-lipid A + H2O <=> 3'-O-Deacylated KDO2-lipid A + (R)-3-(Tetradecanoyloxy)tetradecanoic acid (R12196, EC 3.1.1.-). Catalysed by lipid A 3-O-deacylase: FLA_0228.
D-Arabinose 5-phosphate => 3-Deoxy-D-manno-octulosonate 8-phosphate. 3-Deoxy-D-manno-octulosonate 8-phosphate + Orthophosphate <=> Phosphoenolpyruvate + D-Arabinose 5-phosphate + H2O (R03254, EC 2.5.1.55). Catalysed by 2-dehydro-3-deoxyphosphooctonate aldolase (KDO 8-P synthase): FLA_4282.
3-Deoxy-D-manno-octulosonate 8-phosphate => 3-Deoxy-D-manno-octulosonate. 3-Deoxy-D-manno-octulosonate 8-phosphate + H2O <=> 3-Deoxy-D-manno-octulosonate + Orthophosphate (R03350, EC 3.1.3.45). Catalysed by 3-deoxy-D-manno-octulosonate 8-phosphate phosphatase (KDO 8-P phosphatase): FLA_1758.
3-Deoxy-D-manno-octulosonate => CMP-3-deoxy-D-manno-octulosonate. CTP + 3-Deoxy-D-manno-octulosonate <=> Diphosphate + CMP-3-deoxy-D-manno-octulosonate (R03351, EC 2.7.7.38). Catalysed by 3-deoxy-manno-octulosonate cytidylyltransferase (CMP-KDO synthetase): FLA_5702.
Sedoheptulose 7-phosphate <=> D-glycero-beta-D-manno-Heptose 7-phosphate (R05645, EC 5.3.1.28). Catalysed by D-sedoheptulose 7-phosphate isomerase: FLA_2280.
D-glycero-beta-D-manno-Heptose 7-phosphate => D-glycero-beta-D-manno-Heptose 1,7-bisphosphate. ATP + D-glycero-beta-D-manno-Heptose 7-phosphate <=> ADP + D-glycero-beta-D-manno-Heptose 1,7-bisphosphate (R05646, EC 2.7.1.167). Catalysed by D-glycero-beta-D-manno-heptose-7-phosphate kinase: FLA_4534.
D-glycero-beta-D-manno-Heptose 1,7-bisphosphate => D-glycero-beta-D-manno-Heptose 1-phosphate. D-glycero-beta-D-manno-Heptose 1,7-bisphosphate + H2O <=> D-glycero-beta-D-manno-Heptose 1-phosphate + Orthophosphate (R05647, EC 3.1.3.82). Catalysed by D-glycero-D-manno-heptose 1,7-bisphosphate phosphatase: FLA_2278, FLA_0470.
D-glycero-beta-D-manno-Heptose 1-phosphate => ADP-D-glycero-beta-D-manno-heptose. ATP + D-glycero-beta-D-manno-Heptose 1-phosphate <=> Diphosphate + ADP-D-glycero-beta-D-manno-heptose (R05644, EC 2.7.7.70). Catalysed by D-glycero-beta-D-manno-heptose 1-phosphate adenylyltransferase: FLA_1223.
ADP-D-glycero-beta-D-manno-heptose <=> ADP-L-glycero-beta-D-manno-heptose (R05176, EC 5.1.3.20). Catalysed by ADP-L-glycero-D-manno-heptose 6-epimerase: FLA_4657.
Sedoheptulose 7-phosphate <=> D-glycero-alpha-D-manno-Heptose 7-phosphate (R09769, EC 5.3.1.28). Catalysed by D-sedoheptulose 7-phosphate isomerase: FLA_2280.
D-glycero-alpha-D-manno-Heptose 7-phosphate => D-glycero-alpha-D-manno-Heptose 1,7-bisphosphate. D-glycero-alpha-D-manno-Heptose 7-phosphate + ATP <=> D-glycero-alpha-D-manno-Heptose 1,7-bisphosphate + ADP (R09770, EC 2.7.1.168). Catalysed by D-glycero-alpha-D-manno-heptose-7-phosphate kinase: FLA_6276.
D-glycero-alpha-D-manno-Heptose 1,7-bisphosphate => D-glycero-alpha-D-manno-Heptose 1-phosphate. D-glycero-alpha-D-manno-Heptose 1,7-bisphosphate + H2O <=> D-glycero-alpha-D-manno-Heptose 1-phosphate + Orthophosphate (R09771, EC 3.1.3.83). Catalysed by D-glycero-D-manno-heptose 1,7-bisphosphate phosphatase: FLA_2278, FLA_0470.
Octadecanoyl-[acyl-carrier protein] + H. pylori KDO2-lipid IVA <=> Stearoyl-KDO2-lipid IVA + Acyl-carrier protein (R12193, EC 2.3.1.-). Catalysed by Kdo2-lipid IVA lauroyltransferase/acyltransferase: FLA_5878.
D-Arabinose 5-phosphate <=> D-Ribulose 5-phosphate (R01530, EC 5.3.1.13). Catalysed by arabinose-5-phosphate isomerase: FLA_5782.
3-Deoxy-D-manno-octulosonyl-lipid IV(A) + CMP-3-deoxy-D-manno-octulosonate <=> Di[3-deoxy-D-manno-octulosonyl]-lipid IV(A) + CMP (R06285, EC 2.4.99.13). Catalysed by 3-deoxy-D-manno-octulosonic-acid transferase: FLA_0663.
D-glycero-alpha-D-manno-Heptose 1-phosphate + GTP <=> GDP-D-glycero-alpha-D-manno-heptose + Diphosphate (R09772, EC 2.7.7.71). Catalysed by D-glycero-alpha-D-manno-heptose 1-phosphate guanylyltransferase: FLA_2279.

[Other genes on the map]
FLA_1577: hypothetical protein [K02847; EC 2.4.99.26]

Name of this pathway: Lipopolysaccharide biosynthesis - Filimonas lacunae
KEGG pathway fln00540
Class: Metabolism > Glycan biosynthesis and metabolism
